Organism: Macaca mulatta

Receptors in cell-cell communication lists:
1. CADM1: listed by ConnectomeDB2025; inferred from the human pair; PMID 30131958
2. [this ligand]: listed by ConnectomeDB2025; inferred from the human pair; PMID 30131958
3. CADM3: listed by ConnectomeDB2025; inferred from the human pair; PMID 30131958
4. CADM4: listed by ConnectomeDB2025; inferred from the human pair; PMID 30131958

Ligand: CADM2